Organism: Ostreococcus lucimarinus
Source: MapMan bin assignment (Mercator4 X4, Ensembl Plants 39)

Genes assigned to this bin (4):
- OSTLU_4751 (DMT family transporter: phosphate/phosphoenolpyruvate)
- OSTLU_49715 (DMT family transporter: glucose-6-phosphate/phosphate)
- OSTLU_14537 (DMT family transporter: glucose-6-phosphate/phosphate)
- OSTLU_18149 (DMT family transporter: triose phosphate/phosphate)

MapMan bin: Solute transport > carrier-mediated transport > DMT superfamily > NST-TPT group > TPT phosphometabolite transporter
Identifier: 24.2.1.1.1
Parent bin: Solute transport > carrier-mediated transport > DMT superfamily > NST-TPT group
